TCA cycle in Beutenbergia cavernae DSM 12333

Genome GCF_000023105.1 (Actinomycetota); 11 of 16 orthologous groups present.

- GltA, Citrate synthase (COG0372; EC 2.3.3.16): BCAV_RS02900 (WP_012725617.1, 378 aa), BCAV_RS04420 (WP_012725922.1, 351 aa), BCAV_RS05695 (WP_015881630.1, 431 aa), BCAV_RS18880 (WP_015884226.1, 454 aa), BCAV_RS18885 (WP_015884227.1, 388 aa)
  oxaloacetate + acetyl-CoA + H2O = citrate + CoA + H(+)
- AcnA, Aconitase A (COG1048; EC 4.2.1.3): BCAV_RS09805 (WP_015882441.1, 914 aa)
  citrate = D-threo-isocitrate
- Icd, Isocitrate dehydrogenase (COG0538; EC 1.1.1.42): BCAV_RS15150 (WP_015883492.1, 405 aa)
  D-threo-isocitrate + NADP(+) = 2-oxoglutarate + CO2 + NADPH
- LeuB, Isocitrate dehydrogenase (COG0473; EC 1.1.1.42): BCAV_RS07135 (WP_015881915.1, 347 aa)
  D-threo-isocitrate + NADP(+) = 2-oxoglutarate + CO2 + NADPH
- SucA, 2-oxoglutarate dehydrogenase complex, dehydrogenase (E1) component (COG0567; EC 1.2.4.2): BCAV_RS06405 (WP_015881774.1, 1294 aa)
  N(6)-[(R)-lipoyl]-L-lysyl-[protein] + 2-oxoglutarate + H(+) = N(6)-[(R)-S(8)-succinyldihydrolipoyl]-L-lysyl-[protein] + CO2
- SucD, Succinyl-CoA synthetase, alpha subunit (COG0074; EC 6.2.1.5): BCAV_RS02925 (WP_012725622.1, 562 aa), BCAV_RS15195 (WP_015883501.1, 296 aa)
  succinate + ATP + CoA = succinyl-CoA + ADP + phosphate
- SucC, Succinyl-CoA synthetase, beta subunit (COG0045; EC 6.2.1.5): BCAV_RS15200 (WP_015883502.1, 395 aa)
  succinate + ATP + CoA = succinyl-CoA + ADP + phosphate
- SdhA, Succinate dehydrogenase, flavoprotein subunit (COG1053; EC 1.3.5.1): BCAV_RS01585 (WP_012725361.1, 761 aa), BCAV_RS14875 (WP_015883437.1, 600 aa), BCAV_RS17960 (WP_015884044.1, 644 aa)
  a quinone + succinate = fumarate + a quinol
- SdhB/FrdB, Succinate dehydrogenase, Fe-S protein subunit (COG0479; EC 1.3.5.1): BCAV_RS14880 (WP_015883438.1, 254 aa), BCAV_RS17955 (WP_015884043.1, 250 aa)
  a quinone + succinate = fumarate + a quinol
- FumC, Fumarase hydratase, class II (COG0114; EC 4.2.1.2): BCAV_RS15370 (WP_015883535.1, 465 aa)
  (S)-malate = fumarate + H2O
- Mdh, Malate dehydrogenase (COG0039; EC 1.1.1.37): BCAV_RS12255 (WP_015882924.1, 325 aa), BCAV_RS15145 (WP_015883491.1, 328 aa)
  (S)-malate + NAD(+) = oxaloacetate + NADH + H(+)
Not found in this genome: AcnB (COG1049), IcdM (COG2838), TtdA (COG1951), FumA (COG1838), AllD (COG2055)
